One subsystem of EMBL GEMs Nitratireductor soli ZZ 1, a genome-scale metabolic model of Nitratireductor soli ZZ 1: 3 reactions and 6 genes.
The model file names no subsystems; reactions are grouped by the subsystem or pathway that their identifiers have in BiGG, VMH, KEGG or MetaCyc, so a group may be only a fragment of its pathway.

1. Glutamine synthetase, EC 6.3.1.2
   ATP + L-Glutamate + Ammonium => ADP + L-Glutamine + H+ + Phosphate  (cytosol)
   Genes: WP_048648711.1 or WP_048649389.1 or WP_082143795.1

2. Glutamate synthase (NADPH), EC 1.4.1.13
   2-Oxoglutarate + L-Glutamine + H+ + NADPH => 2 L-Glutamate + NADP+  (cytosol)
   Genes: WP_048647482.1 and WP_048647484.1

3. Glutamate dehydrogenase  NAD, EC 1.4.1.4
   L-Glutamate + H2O + NAD+ => 2-Oxoglutarate + H+ + NADH + Ammonium  (cytosol)
   Genes: WP_048644810.1

Subsystem: Glutamate metabolism